Biotin metabolism in Haloterrigena turkmenica DSM 5511
Subsystem of KBase model GCF_000025325.1, a genome-scale metabolic model of Haloterrigena turkmenica DSM 5511. It holds 3 reactions and 3 genes.
The model file names no subsystems; reactions are grouped by the subsystem or pathway that their identifiers have in BiGG, VMH, KEGG or MetaCyc, so a group may be only a fragment of its pathway.

1. Biotin:CoA ligase (AMP-forming), EC 6.2.1.11, 6.3.4.10, 6.3.4.11
   PPi + Biotinyl-5-AMP => ATP + BIOT  (cytosol)
   Genes: HTUR_RS13185

2. 7,8-Diaminononanoate:carbon-dioxide cyclo-ligase, EC 6.3.3.3
   ATP + CO2 + 7-8-Diaminononanoate => ADP + Phosphate + 3 H+ + Dethiobiotin  (cytosol)
   Genes: bioD

3. 6-Carboxyhexanoyl-CoA:L-alanine C-carboxyhexanoyltransferase (decarboxylating), EC 2.3.1.47
   L-Alanine + H+ + Pimeloyl-CoA => CoA + CO2 + 8-Amino-7-oxononanoate  (cytosol)
   Genes: bioF

Genes: HTUR_RS13185, bioD, bioF